Membrane Lipid Metabolism in Methylophilus rhizosphaerae CBMB127
Subsystem of EMBL GEMs Methylophilus rhizosphaerae CBMB127, a genome-scale metabolic model of Methylophilus rhizosphaerae CBMB127. It holds 36 reactions and 16 genes.
The model file names no subsystems; reactions are grouped by the subsystem or pathway that their identifiers have in BiGG, VMH, KEGG or MetaCyc, so a group may be only a fragment of its pathway.

- Acetyl-CoA + Hexanoyl-CoA (n-C6:0CoA) <=> 3-Oxooctanoyl-CoA + CoA in the cytosol. Acetyl-CoA C-acyltransferase (hexanoyl-CoA) (r) (EC 2.3.1.9), no gene assigned.
- 3-Oxooctanoyl-CoA + H+ + NADH <=> (S)-3-Hydroxyoctanoyl-CoA + NAD+ in the cytosol. 3-hydroxyacyl-CoA dehydrogenase (3-oxooctanoyl-CoA) (EC 1.1.1.35), no gene assigned.
- (S)-3-Hydroxyoctanoyl-CoA + NAD+ => 3-Oxooctanoyl-CoA + H+ + NADH in the cytosol. 3-hydroxyacyl-CoA dehydrogenase (3-oxooctanoyl-CoA) (EC 1.1.1.35), encoded by WP_091470468.1.
- Acetyl-CoA + ATP + Bicarbonate => ADP + H+ + Malonyl-CoA + Phosphate in the cytosol. Acetyl-CoA carboxylase (EC 6.4.1.2), encoded by WP_091468049.1 and WP_091470631.1 and WP_091472316.1 and WP_091472317.1.
- Acyl carrier protein + Malonyl-CoA <=> CoA + Malonyl-[acyl-carrier protein] in the cytosol. Malonyl-CoA-ACP transacylase (EC 2.3.1.86), encoded by WP_091470652.1 or (WP_018985321.1 and WP_091470652.1).
- Acetoacetyl-ACP + 14 H+ + 4 Malonyl-[acyl-carrier protein] + 10 NADPH => 4 Acyl carrier protein + 4 CO2 + Dodecanoyl-ACP (n-C12:0ACP) + 5 H2O + 10 NADP+ in the cytosol. Fatty acid biosynthesis (n-C12:0), encoded by (WP_091469035.1 and WP_091470544.1 and WP_091470642.1 and WP_091470645.1) or (WP_091469035.1 and WP_091470544.1 and WP_091470645.1 and WP_091470900.1) or (WP_091470544.1 and WP_091470642.1 and WP_091470645.1 and WP_091470902.1) or (WP_091470544.1 and WP_091470645.1 and WP_091470900.1 and WP_091470902.1).
- Acyl carrier protein + Acetyl-CoA <=> Acetyl-ACP + CoA in the cytosol. Acetyl-CoA ACP transacylase (EC 2.3.1.86), encoded by WP_091470642.1 or WP_091470655.1 or WP_091470900.1 or (WP_018985321.1 and WP_091470655.1).
- Acetyl-ACP + H+ + Malonyl-[acyl-carrier protein] => Acyl carrier protein + Acetoacetyl-ACP + CO2 in the cytosol. Beta-ketoacyl-ACP synthase (EC 2.3.1.86), encoded by WP_091470642.1 or WP_091470900.1 or WP_091472226.1.
- Acetoacetyl-ACP + 17 H+ + 5 Malonyl-[acyl-carrier protein] + 12 NADPH => 5 Acyl carrier protein + 5 CO2 + 6 H2O + Myristoyl-ACP (n-C14:0ACP) + 12 NADP+ in the cytosol. Fatty acid biosynthesis (n-C14:0), encoded by (WP_091469035.1 and WP_091470544.1 and WP_091470642.1 and WP_091470645.1) or (WP_091469035.1 and WP_091470544.1 and WP_091470645.1 and WP_091470900.1) or (WP_091470544.1 and WP_091470642.1 and WP_091470645.1 and WP_091470902.1) or (WP_091470544.1 and WP_091470645.1 and WP_091470900.1 and WP_091470902.1).
- Acetoacetyl-ACP + 16 H+ + 5 Malonyl-[acyl-carrier protein] + 11 NADPH => 5 Acyl carrier protein + 5 CO2 + 6 H2O + 11 NADP+ + Cis-tetradec-7-enoyl-[acyl-carrier protein] (n-C14:1) in the cytosol. Fatty acid biosynthesis (n-C14:1), encoded by WP_091469035.1 and WP_091470544.1 and WP_091470645.1 and WP_091470900.1 and WP_091470902.1.
- Acetoacetyl-ACP + 20 H+ + 6 Malonyl-[acyl-carrier protein] + 14 NADPH => 6 Acyl carrier protein + 6 CO2 + 7 H2O + 14 NADP+ + Palmitoyl-ACP (n-C16:0ACP) in the cytosol. Fatty acid biosynthesis (n-C16:0), encoded by (WP_091469035.1 and WP_091470544.1 and WP_091470642.1 and WP_091470645.1) or (WP_091469035.1 and WP_091470544.1 and WP_091470645.1 and WP_091470900.1) or (WP_091470544.1 and WP_091470642.1 and WP_091470645.1 and WP_091470902.1) or (WP_091470544.1 and WP_091470645.1 and WP_091470900.1 and WP_091470902.1).
- Acetoacetyl-ACP + 19 H+ + 6 Malonyl-[acyl-carrier protein] + 13 NADPH => 6 Acyl carrier protein + 6 CO2 + 7 H2O + Cis-hexadec-9-enoyl-[acyl-carrier protein] (n-C16:1) + 13 NADP+ in the cytosol. Fatty acid biosynthesis (n-C16:1), encoded by WP_091469035.1 and WP_091470544.1 and WP_091470645.1 and WP_091470900.1 and WP_091470902.1.
- Acetoacetyl-ACP + 22 H+ + 7 Malonyl-[acyl-carrier protein] + 15 NADPH => 7 Acyl carrier protein + 7 CO2 + 8 H2O + 15 NADP+ + Cis-octadec-11-enoyl-[acyl-carrier protein] (n-C18:1) in the cytosol. Fatty acid biosynthesis (n-C18:1), encoded by WP_091469035.1 and WP_091470544.1 and WP_091470642.1 and WP_091470645.1 and WP_091470900.1 and WP_091470902.1.
- Dodecanoyl-ACP (n-C12:0ACP) + 2 H+ + Malonyl-[acyl-carrier protein] + NADPH => (R)-3-Hydroxytetradecanoyl-[acyl-carrier protein] + Acyl carrier protein + CO2 + NADP+ in the cytosol. 3-hydroxy-myristoyl-ACP synthesis, encoded by (WP_091470642.1 and WP_091470645.1) or (WP_091470645.1 and WP_091470900.1).
- Acetyl-CoA + H+ + Malonyl-[acyl-carrier protein] => Acetoacetyl-ACP + CO2 + CoA in the cytosol. Beta-ketoacyl-ACP synthase (2) (EC 2.3.1.180), encoded by WP_091470642.1 or WP_091470655.1.
- H+ + Malonyl-[acyl-carrier protein] => Acetyl-ACP + CO2 in the cytosol. Malonyl-ACP decarboxylase (EC 4.1.1.87), encoded by WP_091470642.1 or WP_091470900.1 or WP_091472226.1.
- FAD + Palmitoyl-CoA (n-C16:0CoA) <=> FADH2 + Trans-Hexadec-2-enoyl-CoA in the cytosol. Acyl-CoA dehydrogenase (hexadecanoyl-CoA) (EC 1.3.99.3), no gene assigned.
- Hexadecenoyl-CoA (n-C16:1CoA) <=> Trans-Hexadec-2-enoyl-CoA in the cytosol. 3-cis-2-trans-enoyl-CoA isomerase (EC 5.3.3.8), encoded by WP_091470468.1.
- (S)-3-Hydroxyhexadecanoyl-CoA <=> H2O + Trans-Hexadec-2-enoyl-CoA in the cytosol. 3-hydroxyacyl-CoA dehydratase (3-hydroxyhexadecanoyl-CoA) (EC 4.2.1.74), no gene assigned.
- Tetradecenoyl-CoA (n-C14:1CoA) <=> Trans-Tetradec-2-enoyl-CoA in the cytosol. 3-cis-2-trans-enoyl-CoA isomerase (EC 5.3.3.8), encoded by WP_091470468.1.
- (S)-3-Hydroxytetradecanoyl-CoA <=> H2O + Trans-Tetradec-2-enoyl-CoA in the cytosol. 3-hydroxyacyl-CoA dehydratase (3-hydroxytetradecanoyl-CoA) (EC 4.2.1.74), no gene assigned.
- Octadecenoyl-CoA (n-C18:1CoA) <=> Trans-Octadec-2-enoyl-CoA in the cytosol. 3-cis-2-trans-enoyl-CoA isomerase (EC 5.3.3.8), encoded by WP_091470468.1.
- (S)-3-Hydroxytetradecanoyl-CoA + NAD+ => 3-Oxotetradecanoyl-CoA + H+ + NADH in the cytosol. 3-hydroxyacyl-CoA dehydrogenase (3-oxotetradecanoyl-CoA) (EC 1.1.1.35), encoded by WP_091470468.1.
- (S)-3-Hydroxyhexadecanoyl-CoA + NAD+ => 3-Oxohexadecanoyl-CoA + H+ + NADH in the cytosol. 3-hydroxyacyl-CoA dehydrogenase (3-oxohexadecanoyl-CoA) (EC 1.1.1.35), encoded by WP_091470468.1.
- H2O + 0.02 CDPdiacylglycerol (E coli) => CMP + 2 H+ + 0.02 Phosphatidate (E.coli) in the cytosol. CDP-Diacylglycerol pyrophostatase (Ecoli), no gene assigned.
- CTP + H+ + 0.02 Phosphatidate (E.coli) <=> Diphosphate + 0.02 CDPdiacylglycerol (E coli) in the cytosol. CDP-Diacylglycerol synthetase (Ecoli), encoded by WP_091469056.1.
- Acetoacetyl-CoA + H+ + NADH <=> (S)-3-Hydroxybutanoyl-CoA + NAD+ in the cytosol. 3-hydroxyacyl-CoA dehydrogenase (acetoacetyl-CoA) (EC 1.1.1.35), no gene assigned.
- (S)-3-Hydroxybutanoyl-CoA + NAD+ => Acetoacetyl-CoA + H+ + NADH in the cytosol. 3-hydroxyacyl-CoA dehydrogenase (acetoacetyl-CoA) (EC 1.1.1.35), encoded by WP_091470468.1.
- 3-Oxohexanoyl-CoA + H+ + NADH <=> (S)-3-Hydroxyhexanoyl-CoA + NAD+ in the cytosol. 3-hydroxyacyl-CoA dehydrogenase (3-oxohexanoyl-CoA) (EC 1.1.1.35), no gene assigned.
- (S)-3-Hydroxyhexanoyl-CoA + NAD+ => 3-Oxohexanoyl-CoA + H+ + NADH in the cytosol. 3-hydroxyacyl-CoA dehydrogenase (3-oxohexanoyl-CoA) (EC 1.1.1.35), encoded by WP_091470468.1.
- 3-Oxodecanoyl-CoA + H+ + NADH <=> (S)-3-Hydroxydecanoyl-CoA + NAD+ in the cytosol. 3-hydroxyacyl-CoA dehydrogenase (3-oxodecanoyl-CoA) (EC 1.1.1.35), no gene assigned.
- (S)-3-Hydroxydecanoyl-CoA + NAD+ => 3-Oxodecanoyl-CoA + H+ + NADH in the cytosol. 3-hydroxyacyl-CoA dehydrogenase (3-oxodecanoyl-CoA) (EC 1.1.1.35), encoded by WP_091470468.1.
- 3-Oxododecanoyl-CoA + H+ + NADH <=> (S)-3-Hydroxydodecanoyl-CoA + NAD+ in the cytosol. 3-hydroxyacyl-CoA dehydrogenase (3-oxododecanoyl-CoA) (EC 1.1.1.35), no gene assigned.
- (S)-3-Hydroxydodecanoyl-CoA + NAD+ => 3-Oxododecanoyl-CoA + H+ + NADH in the cytosol. 3-hydroxyacyl-CoA dehydrogenase (3-oxododecanoyl-CoA) (EC 1.1.1.35), encoded by WP_091470468.1.
- 3-Oxooctadecanoyl-CoA + H+ + NADH <=> (S)-3-Hydroxyoctadecanoyl-CoA + NAD+ in the cytosol. 3-hydroxyacyl-CoA dehydrogenase (3-oxooctadecanoyl-CoA), peroxisomal (EC 1.1.1.35), no gene assigned.
- (S)-3-Hydroxyoctadecanoyl-CoA + NAD+ => 3-Oxooctadecanoyl-CoA + H+ + NADH in the cytosol. 3-hydroxyacyl-CoA dehydrogenase (3-oxooctadecanoyl-CoA) (EC 1.1.1.35), encoded by WP_091470468.1.

Genes: WP_091468049.1, WP_091470631.1, WP_091472316.1, WP_091472317.1, WP_091470642.1, WP_091470655.1, WP_091470900.1, WP_018985321.1, WP_091469035.1, WP_091470544.1, WP_091470645.1, WP_091470902.1, WP_091470468.1, WP_091469056.1, WP_091472226.1, WP_091470652.1